Organism: Photobacterium andalusiense. Proteins placed by automatic annotation (unreviewed entries).

Other members. Genes: efp (PAND9192_03224, A0A1Y6MPA0)

Pathway: polypeptide chain elongation (protein biosynthesis) in Photobacterium andalusiense.
